NAD(+) biosynthesis in Methanolobus vulcani

Class: Cofactor biosynthesis. Proteins placed by automatic annotation (unreviewed entries).

Sub-pathway: NAD(+) from deamido-NAD(+) (ammonia route)
Step 1 of 1: NAD(+) synthase (EC 6.3.1.5). Genes: nadE (SAMN04488589_2708, A0A7Z7AYY5), nadE (FKV42_03925, A0A7Z8P1X9)
  deamido-NAD(+) + NH4(+) + ATP = AMP + diphosphate + NAD(+) + H(+) [RHEA:21188]

Sub-pathway: NAD(+) from nicotinamide D-ribonucleotide
Step 1 of 1: nicotinamide-nucleotide adenylyltransferase (EC 2.7.7.1). Genes: SAMN04488589_0662 (A0A7Z7FDP1), FKV42_04260 (A0A7Z8KPQ3)
  beta-nicotinamide D-ribonucleotide + ATP + H(+) = diphosphate + NAD(+) [RHEA:21360]

Sub-pathway: iminoaspartate from L-aspartate (dehydrogenase route)
Step 1 of 1: aspartate dehydrogenase (EC 1.4.1.21). Genes: nadX (SAMN04488589_1157, A0A7Z7AVY6), nadX (FKV42_08215, A0A7Z8P1Z6)
  L-aspartate + NADP(+) + H2O = oxaloacetate + NH4(+) + NADPH + H(+) [RHEA:11784]
  L-aspartate + NAD(+) + H2O = oxaloacetate + NH4(+) + NADH + H(+) [RHEA:11788]

Sub-pathway: nicotinate D-ribonucleotide from nicotinate
Step 1 of 1: nicotinate phosphoribosyltransferase (EC 6.3.4.21). Genes: pncB (SAMN04488589_2284, A0A7Z7AY40), pncB (FKV42_02200, A0A7Z8P273)
  5-phospho-alpha-D-ribose 1-diphosphate + nicotinate + ATP + H2O = nicotinate beta-D-ribonucleotide + ADP + phosphate + diphosphate [RHEA:36163]

Sub-pathway: quinolinate from iminoaspartate
Step 1 of 1: quinolinate synthase (EC 2.5.1.72). Genes: nadA (SAMN04488589_1158, A0A7Z7AVY7), nadA (FKV42_08210, A0A7Z8P248)
  iminosuccinate + dihydroxyacetone phosphate = quinolinate + phosphate + 2 H2O + H(+) [RHEA:25888]

Sub-pathway: nicotinate D-ribonucleotide from quinolinate
Step 1 of 1: nicotinate-nucleotide diphosphorylase (carboxylating) (EC 2.4.2.19). Genes: SAMN04488589_1156 (A0A7Z7AWV1), SAMN04488589_2736 (A0A7Z7AZA6), FKV42_03805 (A0A7Z8KQI7), nadC (FKV42_08220, A0A7Z8P2H7)
  nicotinate beta-D-ribonucleotide + CO2 + diphosphate = quinolinate + 5-phospho-alpha-D-ribose 1-diphosphate + 2 H(+) [RHEA:12733]
